Organism: Jiangella alkaliphila. Proteins placed by automatic annotation (unreviewed entries).

Sub-pathway: NH(3) and pyruvate from L-alanine
Step 1 of 1: alanine dehydrogenase (EC 1.4.1.1). Genes: SAMN04488563_4103 (A0A1H2KPR4)
  L-alanine + NAD(+) + H2O = pyruvate + NH4(+) + NADH + H(+) [RHEA:18405]

Pathway: L-alanine degradation via dehydrogenase pathway (amino-acid degradation) in Jiangella alkaliphila.
